Lipoic acid metabolism - Corynebacterium axilliensis
KEGG pathway caxi00785
Organism: Corynebacterium axilliensis (Prokaryotes > Bacteria > Actinomycetota > Corynebacterium)
Derived from the reference map by orthology, which does not show that the pathway is active here.
Only part of this genome's gene assignments is listed here.
Class: Metabolism > Metabolism of cofactors and vitamins

## Glycine cleavage system (module M00621, partly present)
1. Glycine + Lipoylprotein => [Protein]-S8-aminomethyldihydrolipoyllysine + CO2. Reaction R03425.
2. [Protein]-S8-aminomethyldihydrolipoyllysine + Tetrahydrofolate <=> Dihydrolipoylprotein + 5,10-Methylenetetrahydrofolate + Ammonia (R04125, EC 2.1.2.10). Catalysed by glycine cleavage system T protein (aminomethyltransferase): gcvT (ACKFR8_04970).
3. Dihydrolipoylprotein <=> Lipoylprotein. Dihydrolipoylprotein + NAD+ <=> Lipoylprotein + NADH + H+ (R03815, EC 1.8.1.4). Catalysed by dihydrolipoyl dehydrogenase: lpdA (ACKFR8_10275).
4. From the substrate of step 2: Glycine + Tetrahydrofolate => Ammonia + 5,10-Methylenetetrahydrofolate. Glycine + Tetrahydrofolate + NAD+ <=> 5,10-Methylenetetrahydrofolate + Ammonia + CO2 + NADH + H+ (R01221, EC 1.4.1.27). Catalysed by dihydrolipoyl dehydrogenase: lpdA; glycine cleavage system T protein (aminomethyltransferase): gcvT.

## Further reactions
  Enzyme N6-(dihydrolipoyl)lysine <=> Enzyme N6-(lipoyl)lysine. Enzyme N6-(dihydrolipoyl)lysine + NAD+ <=> Enzyme N6-(lipoyl)lysine + NADH + H+ (R07618, EC 1.8.1.4). Catalysed by dihydrolipoyl dehydrogenase: lpdA.
